L-phenylalanine degradation in Streptomyces fungicidicus

Class: Amino-acid degradation. Proteins placed by automatic annotation (unreviewed entries).

Other members. Genes: fahA (CNQ36_20515, A0A494V363)
